MapMan bin: Protein homeostasis > ubiquitin-proteasome system > ubiquitin-fold protein conjugation > Cullin-based ubiquitylation complexes > SKP1-CUL1-FBX (SCF) E3 ubiquitin ligase complexes > F-BOX substrate adaptor activities
Species: Cucumis sativus L.
Database: MapMan bin assignment (PLAZA 5.0)
Identifier: 19.2.2.8.1.4
Parent bin: Protein homeostasis > ubiquitin-proteasome system > ubiquitin-fold protein conjugation > Cullin-based ubiquitylation complexes > SKP1-CUL1-FBX (SCF) E3 ubiquitin ligase complexes
Child terms with annotated genes: Protein homeostasis > ubiquitin-proteasome system > ubiquitin-fold protein conjugation > Cullin-based ubiquitylation complexes > SKP1-CUL1-FBX (SCF) E3 ubiquitin ligase complexes > F-BOX substrate adaptor activities > substrate adaptor (UFO) (1); Protein homeostasis > ubiquitin-proteasome system > ubiquitin-fold protein conjugation > Cullin-based ubiquitylation complexes > SKP1-CUL1-FBX (SCF) E3 ubiquitin ligase complexes > F-BOX substrate adaptor activities > substrate adaptor (EDL) (2); Protein homeostasis > ubiquitin-proteasome system > ubiquitin-fold protein conjugation > Cullin-based ubiquitylation complexes > SKP1-CUL1-FBX (SCF) E3 ubiquitin ligase complexes > F-BOX substrate adaptor activities > substrate adaptor (FBX) (35); Protein homeostasis > ubiquitin-proteasome system > ubiquitin-fold protein conjugation > Cullin-based ubiquitylation complexes > SKP1-CUL1-FBX (SCF) E3 ubiquitin ligase complexes > F-BOX substrate adaptor activities > substrate adaptor (RAE-like) (3)

Protein homeostasis > ubiquitin-proteasome system > ubiquitin-fold protein conjugation > Cullin-based ubiquitylation complexes > SKP1-CUL1-FBX (SCF) E3 ubiquitin ligase complexes > F-BOX substrate adaptor activities > substrate adaptor (UFO) (1):
- CsaV3_1G010110

Protein homeostasis > ubiquitin-proteasome system > ubiquitin-fold protein conjugation > Cullin-based ubiquitylation complexes > SKP1-CUL1-FBX (SCF) E3 ubiquitin ligase complexes > F-BOX substrate adaptor activities > substrate adaptor (EDL) (2):
CsaV3_3G026310 CsaV3_6G036880

Protein homeostasis > ubiquitin-proteasome system > ubiquitin-fold protein conjugation > Cullin-based ubiquitylation complexes > SKP1-CUL1-FBX (SCF) E3 ubiquitin ligase complexes > F-BOX substrate adaptor activities > substrate adaptor (FBX) (35):
- CsaV3_1G004650
- CsaV3_4G034690
- CsaV3_3G002390
- CsaV3_4G027900
- CsaV3_4G008910
- CsaV3_2G016460
- CsaV3_4G028200
- CsaV3_4G000070
- CsaV3_6G037270
- CsaV3_2G035620
- CsaV3_3G008960
- CsaV3_6G051850
- CsaV3_2G016470
- CsaV3_2G007600
- CsaV3_1G043180
- CsaV3_6G049750
- CsaV3_6G038860
- CsaV3_3G008300
- CsaV3_3G017340
- CsaV3_3G015970
- CsaV3_3G000640
- CsaV3_6G031140
- CsaV3_5G000970
- CsaV3_3G047620
- CsaV3_5G033690
- CsaV3_7G001330
- CsaV3_5G036650
- CsaV3_5G038750
- CsaV3_7G027590
- CsaV3_6G040650
- CsaV3_1G008570
- CsaV3_7G021230
- CsaV3_3G043010
- CsaV3_1G017240
- CsaV3_1G022880

Protein homeostasis > ubiquitin-proteasome system > ubiquitin-fold protein conjugation > Cullin-based ubiquitylation complexes > SKP1-CUL1-FBX (SCF) E3 ubiquitin ligase complexes > F-BOX substrate adaptor activities > substrate adaptor (RAE-like) (3):
- CsaV3_3G033360
- CsaV3_6G018970
- CsaV3_1G038610
